Flagellar assembly - Sphingobium cloacae
KEGG pathway sclo02040
Organism: Sphingobium cloacae (Prokaryotes > Bacteria > Alphaproteobacteria > Sphingobium)
The steps and any description are KEGG's general ones. This genome's genes are matched to them by orthology.
Class: Cellular Processes > Cell motility

Genes
- SCLO_3000370: flagellar hook-basal body protein FliE [K02408]
- SCLO_1016190: flagellar hook-basal body protein FliE [K02408]
- SCLO_2000890: flagellar hook-basal body protein FliE [K02408]
- SCLO_1016180: flagellar M-ring protein FliF [K02409]
- SCLO_1016170: flagellar motor switch protein FliG [K02410]
- SCLO_1016160: flagellar biosynthetic protein FliH [K02411]
- SCLO_1016150: flagellum-specific ATP synthase FliI [K02412; EC 7.4.2.8]
- SCLO_1016130: hypothetical protein [K02414]
- SCLO_1016120: flagellar basal body-associated protein FliL [K02415]
- SCLO_1016110: surface presentation of antigens (SPOA) protein [K02416]
- SCLO_1016100: flagellar motor switch protein FliN/FliY [K02417]
- SCLO_1016090: flagellar biosynthesis protein FliP [K02419]
- SCLO_1016080: flagellar biosynthetic protein FliR [K02421]
- SCLO_1020910: flagellar biosynthesis protein FlhA [K02400]
- SCLO_1016070: flagellar biosynthetic protein FlhB [K02401]
- SCLO_1016260: flagellar protein [K02386]
- SCLO_1016290: flagellar basal-body rod protein FlgB [K02387]
- SCLO_1016300: flagellar basal-body rod protein FlgC [K02388]
- SCLO_1016310: flagellar hook capping protein [K02389]
- SCLO_1016320: flagellar hook protein FlgE [K02390]
- SCLO_1016330: flagellar basal-body rod protein FlgF [K02391]
- SCLO_1016340: flagellar basal-body rod protein FlgG [K02392]
- SCLO_1016350: flagellar L-ring protein [K02393]
- SCLO_1016360: flagellar P-ring protein precursor FlgI [K02394]
- SCLO_1016370: flagellar protein FlgJ [K02395]
- SCLO_1016380: flagellar hook-associated protein 1 FlgK [K02396]
- SCLO_1016390: flagellin domain-containing protein [K02397]
- SCLO_1016210: flagellin [K02406]
- SCLO_1016050: flagellar hook protein [K02407]
- SCLO_1016040: flagellar protein [K02422]
- SCLO_1016280: chemotaxis MotA protein [K02556]
- SCLO_1016400: flagellar motor stator protein MotA [K02556]
- SCLO_1016410: OmpA/MotB domain-containing protein [K02557]
- SCLO_1011250: RNA polymerase primary sigma factor [K03086]
- SCLO_1020090: RNA polymerase sigma-54 factor [K03092]
- SCLO_1016200: CheY-like response regulator [K10943]
- SCLO_1020900: RNA polymerase sigma factor for flagellar operonFliA [K02405]

Related pathways
- Bacterial chemotaxis; Bacterial secretion system
